# Phenylalanine, tyrosine and tryptophan biosynthesis - Silicimonas algicola
KEGG pathway salo00400
Organism: Silicimonas algicola (Prokaryotes > Bacteria > Alphaproteobacteria > Silicimonas)
Genes are placed on KEGG's reference pathway by orthology. The organism may not use every step.
Class: Metabolism > Amino acid metabolism

## Shikimate pathway, phosphoenolpyruvate + erythrose-4P => chorismate (module M00022, complete in this genome)
1. Phosphoenolpyruvate + D-Erythrose 4-phosphate => 2-Dehydro-3-deoxy-D-arabino-heptonate 7-phosphate. Phosphoenolpyruvate + D-Erythrose 4-phosphate + H2O <=> 2-Dehydro-3-deoxy-D-arabino-heptonate 7-phosphate + Orthophosphate (R01826, EC 2.5.1.54). Catalysed by 3-deoxy-7-phosphoheptulonate synthase: EF888_10450.
2. 2-Dehydro-3-deoxy-D-arabino-heptonate 7-phosphate => 3-Dehydroquinate. 2-Dehydro-3-deoxy-D-arabino-heptonate 7-phosphate <=> 3-Dehydroquinate + Orthophosphate (R03083, EC 4.2.3.4). Catalysed by 3-dehydroquinate synthase: EF888_03420.
3. 3-Dehydroquinate <=> 3-Dehydroshikimate. 3-Dehydroquinate <=> 3-Dehydroshikimate + H2O (R03084, EC 4.2.1.10). Catalysed by 3-dehydroquinate dehydratase II: aroQ (EF888_00145), EF888_08215.
4. 3-Dehydroshikimate <=> Shikimate. Shikimate + NADP+ <=> 3-Dehydroshikimate + NADPH + H+ (R02413, EC 1.1.1.25). Catalysed by shikimate dehydrogenase: EF888_21255.
5. Shikimate => Shikimate 3-phosphate. ATP + Shikimate <=> ADP + Shikimate 3-phosphate (R02412, EC 2.7.1.71). Catalysed by shikimate kinase: EF888_03425.
6. Shikimate 3-phosphate <=> 5-O-(1-Carboxyvinyl)-3-phosphoshikimate. Phosphoenolpyruvate + Shikimate 3-phosphate <=> Orthophosphate + 5-O-(1-Carboxyvinyl)-3-phosphoshikimate (R03460, EC 2.5.1.19). Catalysed by 3-phosphoshikimate 1-carboxyvinyltransferase: aroA (EF888_04205).
7. 5-O-(1-Carboxyvinyl)-3-phosphoshikimate => Chorismate. 5-O-(1-Carboxyvinyl)-3-phosphoshikimate <=> Chorismate + Orthophosphate (R01714, EC 4.2.3.5). Catalysed by chorismate synthase: EF888_00695.

## Tryptophan biosynthesis, chorismate => tryptophan (module M00023, complete in this genome)
1. Chorismate => Anthranilate. Chorismate + Ammonia <=> Anthranilate + Pyruvate + H2O (R00985, EC 4.1.3.27). Catalysed by anthranilate synthase component I: EF888_12590; anthranilate synthase component II: EF888_09090. Alternatively: Chorismate + L-Glutamine <=> Anthranilate + Pyruvate + L-Glutamate (R00986, EC 4.1.3.27). Catalysed by anthranilate synthase component I: EF888_12590; anthranilate synthase component II: EF888_09090.
2. Anthranilate <=> N-(5-Phospho-D-ribosyl)anthranilate. N-(5-Phospho-D-ribosyl)anthranilate + Diphosphate <=> Anthranilate + 5-Phospho-alpha-D-ribose 1-diphosphate (R01073, EC 2.4.2.18). Catalysed by anthranilate phosphoribosyltransferase: trpD (EF888_09085).
3. N-(5-Phospho-D-ribosyl)anthranilate <=> 1-(2-Carboxyphenylamino)-1-deoxy-D-ribulose 5-phosphate (R03509, EC 5.3.1.24). Catalysed by phosphoribosylanthranilate isomerase: EF888_17355.
4. 1-(2-Carboxyphenylamino)-1-deoxy-D-ribulose 5-phosphate <=> Indoleglycerol phosphate. 1-(2-Carboxyphenylamino)-1-deoxy-D-ribulose 5-phosphate <=> Indoleglycerol phosphate + CO2 + H2O (R03508, EC 4.1.1.48). Catalysed by indole-3-glycerol phosphate synthase: trpC (EF888_09075).
5. Indoleglycerol phosphate <=> L-Tryptophan. L-Serine + Indoleglycerol phosphate <=> L-Tryptophan + D-Glyceraldehyde 3-phosphate + H2O (R02722, EC 4.2.1.20). Catalysed by tryptophan synthase alpha chain: EF888_16095; tryptophan synthase beta chain: trpB (EF888_03090).

## Phenylalanine biosynthesis, chorismate => phenylpyruvate => phenylalanine (module M00024, partly present)
1. Chorismate <=> Prephenate (R01715, EC 5.4.99.5). Catalysed by chorismate mutase: EF888_02680.
2. Prephenate => Phenylpyruvate. Prephenate <=> Phenylpyruvate + H2O + CO2 (R01373, EC 4.2.1.51). Catalysed by prephenate dehydratase: EF888_16420.
3. Phenylpyruvate <=> L-Phenylalanine. L-Phenylalanine + 2-Oxoglutarate <=> Phenylpyruvate + L-Glutamate (R00694, EC 2.6.1.1, 2.6.1.9). Catalysed by aspartate aminotransferase: EF888_03205; aspartate aminotransferase: EF888_17425; histidinol-phosphate aminotransferase: EF888_03495, EF888_06780.

## Further reactions
* Prephenate <=> 3-(4-Hydroxyphenyl)pyruvate. Prephenate + NAD+ <=> 3-(4-Hydroxyphenyl)pyruvate + CO2 + NADH + H+ (R01728, EC 1.3.1.12). Catalysed by cyclohexadieny/prephenate dehydrogenase: EF888_03490.
* 3-(4-Hydroxyphenyl)pyruvate <=> L-Tyrosine. L-Tyrosine + 2-Oxoglutarate <=> 3-(4-Hydroxyphenyl)pyruvate + L-Glutamate (R00734, EC 2.6.1.1, 2.6.1.9). Catalysed by aspartate aminotransferase: EF888_03205; aspartate aminotransferase: EF888_17425; histidinol-phosphate aminotransferase: EF888_03495, EF888_06780.
* L-Arogenate => L-Tyrosine. L-Arogenate + NAD+ <=> L-Tyrosine + CO2 + NADH + H+ (R00732, EC 1.3.1.43). Catalysed by cyclohexadieny/prephenate dehydrogenase: EF888_03490.
* L-Arogenate => L-Phenylalanine. L-Arogenate <=> L-Phenylalanine + H2O + CO2 (R00691, EC 4.2.1.51). Catalysed by prephenate dehydratase: EF888_16420.
* 3-Dehydroshikimate => 3,4-Dihydroxybenzoate. 3-Dehydroshikimate <=> 3,4-Dihydroxybenzoate + H2O (R01627, EC 4.2.1.118). Catalysed by 3-dehydroshikimate dehydratase: EF888_13030.
* Shikimate <=> 3-Dehydroshikimate. Shikimate + NAD+ <=> 3-Dehydroshikimate + NADH + H+ (R06847, EC 1.1.1.24). Catalysed by quinate/shikimate dehydrogenase (NAD+): EF888_13035.
* Indoleglycerol phosphate <=> Indole. Indoleglycerol phosphate <=> Indole + D-Glyceraldehyde 3-phosphate (R02340, EC 4.2.1.20). Catalysed by tryptophan synthase alpha chain: EF888_16095; tryptophan synthase beta chain: trpB.
* Indole => L-Tryptophan. L-Serine + Indole <=> L-Tryptophan + H2O (R00674, EC 4.2.1.20). Catalysed by tryptophan synthase alpha chain: EF888_16095; tryptophan synthase beta chain: trpB.
* Quinate <=> 3-Dehydroquinate. Quinate + NAD+ <=> 3-Dehydroquinate + NADH + H+ (R01872, EC 1.1.1.24). Catalysed by quinate/shikimate dehydrogenase (NAD+): EF888_13035.

## Compounds on the reference map, across all species
Phosphoenolpyruvate; L-Tryptophan; L-Phenylalanine; L-Tyrosine; Anthranilate; 5-Phospho-alpha-D-ribose 1-diphosphate; Phenylpyruvate; 3,4-Dihydroxybenzoate; Chorismate; Prephenate; D-Erythrose 4-phosphate; Quinate; D-Fructose 1,6-bisphosphate; L-Aspartate 4-semialdehyde; Indole; Shikimate; 3-Hydroxybenzoate; L-Arogenate; 3-Dehydroquinate; D-Fructose 1-phosphate; 3-(4-Hydroxyphenyl)pyruvate; 5-O-(1-Carboxyvinyl)-3-phosphoshikimate; 1-(2-Carboxyphenylamino)-1-deoxy-D-ribulose 5-phosphate; 3-Dehydroshikimate; Shikimate 3-phosphate; Indoleglycerol phosphate; N-(5-Phospho-D-ribosyl)anthranilate; 2-Dehydro-3-deoxy-D-arabino-heptonate 7-phosphate; 6-Deoxy-5-ketofructose 1-phosphate; 2-Amino-3,7-dideoxy-D-threo-hept-6-ulosonic acid; L-Homophenylalanine; 2-Oxo-4-phenylbutyric acid; 2-Benzylmalic acid; 3-Benzylmalic acid; (4R,5R)-4,5-Dihydroxycyclohexa-1(6),2-diene-1-carboxylate

## Modules complete in this genome
* Shikimate pathway, phosphoenolpyruvate + erythrose-4P => chorismate (M00022)
* Tryptophan biosynthesis, chorismate => tryptophan (M00023)

## Related pathways
* Glycolysis / Gluconeogenesis; Pentose phosphate pathway; Ubiquinone and other terpenoid-quinone biosynthesis; Tyrosine metabolism; Phenylalanine metabolism; Benzoate degradation; Tryptophan metabolism; Carbon fixation by Calvin cycle; Folate biosynthesis
